Transferases: acyltransferases (EC 2.3) in the metabolic network rhea_YEAST of Saccharomyces cerevisiae (strain ATCC 204508 / S288c) (Baker's yeast)

- gamma-glutamyltransferase: L-cysteinylglycine + L-glutamate <=> glutathione + H2O [generic compartment 1]. Genes: ECM38. EC 2.3.2.2, 3.4.19.13
- D-amino-acid N-acetyltransferase: acetyl-CoA + a D-alpha-amino acid <=> CoA + an N-acetyl-D-amino acid [generic compartment 1]. Genes: HPA3. EC 2.3.1.36
- very-long-chain 3-oxoacyl-CoA synthase: malonyl-CoA + a very-long-chain acyl-CoA <=> CoA + CO2 + a very-long-chain 3-oxoacyl-CoA [generic compartment 1]. Genes: ELO1 or ELO2 or ELO3. EC 2.3.1.199
- ethanol O-acetyltransferase: acetyl-CoA + ethanol <=> CoA + ethyl acetate [generic compartment 1]. Genes: EAT1. EC 2.3.1.268
- 1-acylglycerophosphocholine O-acyltransferase: (9Z)-octadecenoyl-CoA + 1-(9Z-octadecenoyl)-sn-glycero-3-phosphoethanolamine <=> CoA + 1,2-di-(9Z-octadecenoyl)-sn-glycero-3-phosphoethanolamine [generic compartment 1]. Genes: ALE1. EC 2.3.1.23
- very-long-chain 3-oxoacyl-CoA synthase: tetradecanoyl-CoA + malonyl-CoA + H(+) <=> 3-oxohexadecanoyl-CoA + CoA + CO2 [generic compartment 1]. Genes: ELO1. EC 2.3.1.199
- very-long-chain ceramide synthase: tetracosanoyl-CoA + sphinganine <=> CoA + H(+) + N-tetracosanoylsphinganine [generic compartment 1]. Genes: LAG1. EC 2.3.1.297
- glycerol-3-phosphate 1-O-acyltransferase: octadecanoyl-CoA + sn-glycerol 3-phosphate <=> CoA + 1-octadecanoyl-sn-glycero-3-phosphate [generic compartment 1]. Genes: SCT1 or GPT2. EC 2.3.1.15
- 1-acylglycerophosphocholine O-acyltransferase: 1-hexadecanoyl-sn-glycero-3-phosphocholine + (9Z)-hexadecenoyl-CoA <=> CoA + 1-hexadecanoyl-2-(9Z-hexadecenoyl)-sn-glycero-3-phosphocholine [generic compartment 1]. Genes: ALE1. EC 2.3.1.23
- 1-acylglycerophosphocholine O-acyltransferase: (9Z)-octadecenoyl-CoA + 1-hexadecanoyl-sn-glycero-3-phosphocholine <=> CoA + 1-hexadecanoyl-2-(9Z-octadecenoyl)-sn-glycero-3-phosphocholine [generic compartment 1]. Genes: ALE1. EC 2.3.1.23
- hydroxymethylglutaryl-CoA synthase: acetoacetyl-CoA + acetyl-CoA + H2O <=> (3S)-3-hydroxy-3-methylglutaryl-CoA + CoA + H(+) [generic compartment 1]. Genes: ERG13. EC 2.3.3.10
- homoserine O-acetyltransferase: acetyl-CoA + L-homoserine <=> CoA + O-acetyl-L-homoserine [generic compartment 1]. Genes: MET2. EC 2.3.1.31
- very-long-chain 3-oxoacyl-CoA synthase: 3-oxotetracosanoyl-CoA + CoA + CO2 <=> malonyl-CoA + H(+) + docosanoyl-CoA [generic compartment 1]. Genes: ELO2 or ELO3. EC 2.3.1.199
- arginyltransferase: an N-terminal L-alpha-aminoacyl-[protein] + L-Arginyl-tRNA(Arg) <=> an N-terminal L-arginyl-L-aminoacyl-[protein] + tRNA(Arg) [generic compartment 1]. Genes: ATE1. EC 2.3.2.8
- diacylglycerol O-acyltransferase: a 1,2-diacyl-sn-glycerol + an acyl-CoA <=> CoA + a triacyl-sn-glycerol [generic compartment 1]. Genes: DGA1. EC 2.3.1.20
- 1-acylglycerophosphocholine O-acyltransferase: a 1-acyl-sn-glycero-3-phosphocholine + an acyl-CoA <=> CoA + a 1,2-diacyl-sn-glycero-3-phosphocholine [generic compartment 1]. Genes: ALE1 or SLC1. EC 2.3.1.23
- phospholipid:diacylglycerol acyltransferase: a 1,2-diacyl-sn-glycerol + a glycerophospholipid <=> a triacyl-sn-glycerol + a monoacylglycerophospholipid [generic compartment 1]. Genes: LRO1. EC 2.3.1.158
- dihydrolipoyllysine-residue succinyltransferase: rheaG:10581 + succinyl-CoA <=> rheaG:10582 + CoA [generic compartment 1]. Genes: KGD2. EC 2.3.1.61
- glycerol-3-phosphate 1-O-acyltransferase: CoA + a 1-acyl-sn-glycero-3-phosphate <=> sn-glycerol 3-phosphate + an acyl-CoA [generic compartment 1]. Genes: SCT1 or GPT2. EC 2.3.1.15
- glycylpeptide N-tetradecanoyltransferase: N-terminal glycyl-[protein] + tetradecanoyl-CoA <=> N-tetradecanoylglycyl-[protein] + CoA [generic compartment 1]. Genes: NMT1. EC 2.3.1.97
- 2-acylglycerol O-acyltransferase: CoA + a 1,2-diacylglycerol <=> an acyl-CoA + a 2-acylglycerol [generic compartment 1]. Genes: DGA1. EC 2.3.1.22
- dihydrolipoyllysine-residue acetyltransferase: N(6)-[(R)-dihydrolipoyl]-L-lysyl-[protein] + acetyl-CoA <=> N(6)-[(R)-S(8)-acetyldihydrolipoyl]-L-lysyl-[protein] + CoA [generic compartment 1]. Genes: LAT1. EC 2.3.1.12
- alcohol O-acetyltransferase: acetyl-CoA + an aliphatic alcohol <=> CoA + an acetyl ester [generic compartment 1]. Genes: ATF1 or ATF2 or EEB1 or EHT1. EC 2.3.1.84
- glycerone-phosphate O-acyltransferase: CoA + a 1-acylglycerone 3-phosphate <=> an acyl-CoA + dihydroxyacetone phosphate [generic compartment 1]. Genes: SCT1 or GPT2. EC 2.3.1.42
- lipoyl(octanoyl) transferase: octanoyl-[ACP] + L-lysyl-[protein] <=> holo-[ACP] + N(6)-octanoyl-L-lysyl-[protein] [generic compartment 1]. Genes: LIP2. EC 2.3.1.181
- 1-acylglycerol-3-phosphate O-acyltransferase: CoA + a 1,2-diacyl-sn-glycero-3-phosphate <=> a 1-acyl-sn-glycero-3-phosphate + an acyl-CoA [generic compartment 1]. Genes: ALE1 or ICT1 or LOA1 or SLC1. EC 2.3.1.51
- acetyl-CoA C-acyltransferase: acetyl-CoA + an acyl-CoA <=> CoA + a 3-oxoacyl-CoA [generic compartment 1]. Genes: POT1. EC 2.3.1.16
- histone acetyltransferase: N(6)-acetyl-L-lysyl-[histone] + CoA <=> L-lysyl-[histone] + acetyl-CoA [generic compartment 1]. Genes: ESA1 or RTT109. EC 2.3.1.48
- beta-ketoacyl-[acyl-carrier-protein] synthase I: a fatty acyl-[ACP] + carboxyacetyl-[acyl-carrier protein] <=> holo-[ACP] + a 3-oxoacyl-[ACP] + CO2 [generic compartment 1]. Genes: CEM1 or FAS2. EC 2.3.1.41
- gamma-glutamyltransferase: an N-terminal L-alpha-aminoacyl-[peptide] + 5-L-glutamyl amino acid <=> an N-terminal (5-L-glutamyl)-[peptide] + an alpha-amino acid [generic compartment 1]. Genes: ECM38. EC 2.3.2.2
- 1-acylglycerophosphoethanolamine O-acyltransferase: a 1-acyl-sn-glycero-3-phosphoethanolamine + an acyl-CoA <=> a 1,2-diacyl-sn-glycero-3-phosphoethanolamine + CoA [generic compartment 1]. Genes: ALE1 or SLC1. EC 2.3.1.n7
- 1-acylglycerophosphoserine O-acyltransferase: a 1,2-diacyl-sn-glycero-3-phospho-L-serine + CoA <=> a 1-acyl-sn-glycero-3-phospho-L-serine + an acyl-CoA [generic compartment 1]. Genes: ALE1. EC 2.3.1.n6
- very-long-chain ceramide synthase: hexacosanoyl-CoA + sphinganine <=> CoA + H(+) + N-hexacosanoylsphinganine [generic compartment 1]. Genes: LAC1 or LAG1. EC 2.3.1.297
- eicosanoyl-CoA + sphinganine <=> CoA + H(+) + N-eicosanoylsphinganine [generic compartment 1]. Genes: LAC1 or LAG1. EC 2.3.1.M71
- protein S-acyltransferase: L-cysteinyl-[protein] + hexadecanoyl-CoA <=> S-hexadecanoyl-L-cysteinyl-[protein] + CoA [generic compartment 1]. Genes: AKR1 or AKR2 or ERF2 or PFA3 or PFA4 or PFA5 or SWF1. EC 2.3.1.225
- N(6)-L-threonylcarbamoyladenine synthase: adenosine(37) in tRNA + L-threonylcarbamoyladenylate <=> N(6)-L-threonylcarbamoyladenosine(37) in tRNA + AMP [generic compartment 1]. Genes: KAE1 or QRI7. EC 2.3.1.234
- tRNA(Phe) {7-[3-amino-3-(methoxycarbonyl)propyl]wyosine(37)-N}-methoxycarbonyltransferase: 7-[(3S)-(3-amino-3-methoxycarbonyl)propyl]wyosine(37) in tRNA(Phe) + S-adenosyl-L-methionine + CO2 <=> wybutosine(37) in tRNA(Phe) + S-adenosyl-L-homocysteine [generic compartment 1]. Genes: PPM2. EC 2.3.1.231
- [acyl-carrier-protein] S-acetyltransferase: acetyl-[ACP] + CoA <=> holo-[ACP] + acetyl-CoA [generic compartment 1]. Genes: FAS1. EC 2.3.1.38
- [acyl-carrier-protein] S-malonyltransferase: holo-[ACP] + malonyl-CoA <=> CoA + carboxyacetyl-[acyl-carrier protein] [generic compartment 1]. Genes: MCT1 or FAS1. EC 2.3.1.39
- protein acetyllysine N-acetyltransferase: N(6)-acetyl-L-lysyl-[protein] + NAD(+) + H2O <=> L-lysyl-[protein] + nicotinamide + 2''-O-acetyl-ADP-D-ribose [generic compartment 1]. Genes: HST1 or HST2 or HST3 or HST4 or SIR2. EC 2.3.1.286
- glycerol-3-phosphate 1-O-acyltransferase: CoA + 1-(9Z-hexadecenoyl)-sn-glycero-3-phosphate <=> (9Z)-hexadecenoyl-CoA + sn-glycerol 3-phosphate [generic compartment 1]. Genes: SCT1 or GPT2. EC 2.3.1.15
- histone acetyltransferase: N(6)-acetyl-L-lysyl-[protein] + CoA <=> L-lysyl-[protein] + acetyl-CoA [generic compartment 1]. Genes: ESA1 or GCN5 or HAT1 or HPA2 or RTT109 or SAS2 or SAS3 or TAF1. EC 2.3.1.48
- N-terminal methionine N(alpha)-acetyltransferase NatB: N-terminal L-methionyl-L-aspartyl-[protein] + acetyl-CoA <=> N-terminal N(alpha)-acetyl-L-methionyl-L-aspartyl-[protein] + CoA [generic compartment 1]. Genes: NAT3. EC 2.3.1.254
- N-terminal methionine N(alpha)-acetyltransferase NatB: N-terminal L-methionyl-L-asparaginyl-[protein] + acetyl-CoA <=> N-terminal N(alpha)-acetyl-L-methionyl-L-asparaginyl-[protein] + CoA [generic compartment 1]. Genes: NAT3. EC 2.3.1.254
- N-terminal methionine N(alpha)-acetyltransferase NatB: N-terminal L-methionyl-L-glutamyl-[protein] + acetyl-CoA <=> N-terminal N(alpha)-acetyl-L-methionyl-L-glutamyl-[protein] + CoA [generic compartment 1]. Genes: NAT3. EC 2.3.1.254
- N-terminal methionine N(alpha)-acetyltransferase NatB: N-terminal L-methionyl-L-glutaminyl-[protein] + acetyl-CoA <=> N-terminal N(alpha)-acetyl-L-methionyl-L-glutaminyl-[protein] + CoA [generic compartment 1]. Genes: NAT3. EC 2.3.1.254
- N-terminal amino-acid N(alpha)-acetyltransferase NatA: N-terminal glycyl-[protein] + acetyl-CoA <=> N-terminal N(alpha)-acetylglycyl-[protein] + CoA [generic compartment 1]. Genes: ARD1. EC 2.3.1.255
- N-terminal amino-acid N(alpha)-acetyltransferase NatA: N-terminal N(alpha)-acetyl-L-alanyl-[protein] + CoA <=> N-terminal L-alanyl-[protein] + acetyl-CoA [generic compartment 1]. Genes: ARD1. EC 2.3.1.255
- N-terminal amino-acid N(alpha)-acetyltransferase NatA: N-terminal L-seryl-[protein] + acetyl-CoA <=> N-terminal N(alpha)-acetyl-L-seryl-[protein] + CoA [generic compartment 1]. Genes: ARD1. EC 2.3.1.255
- N-terminal amino-acid N(alpha)-acetyltransferase NatA: N-terminal L-valyl-[protein] + acetyl-CoA <=> N-terminal N(alpha)-acetyl-L-valyl-[protein] + CoA [generic compartment 1]. Genes: ARD1. EC 2.3.1.255
- N-terminal amino-acid N(alpha)-acetyltransferase NatA: N-terminal L-cysteinyl-[protein] + acetyl-CoA <=> N-terminal N(alpha)-acetyl-L-cysteinyl-[protein] + CoA [generic compartment 1]. Genes: ARD1. EC 2.3.1.255
- N-terminal amino-acid N(alpha)-acetyltransferase NatA: N-terminal L-threonyl-[protein] + acetyl-CoA <=> N-terminal N(alpha)-acetyl-L-threonyl-[protein] + CoA [generic compartment 1]. Genes: ARD1. EC 2.3.1.255
- N-terminal L-methionyl-L-leucyl-[protein] + acetyl-CoA <=> N-terminal N(alpha)-acetyl-L-methionyl-L-leucyl-[protein] + CoA [generic compartment 1]. Genes: MAK3 or NAT5. EC 2.3.1.258, 2.3.1.256
- N-terminal methionine N(alpha)-acetyltransferase NatC: N-terminal L-methionyl-L-isoleucyl-[protein] + acetyl-CoA <=> N-terminal N(alpha)-acetyl-L-methionyl-L-isoleucyl-[protein] + CoA [generic compartment 1]. Genes: MAK3. EC 2.3.1.256
- N-terminal L-methionyl-L-phenylalanyl-[protein] + acetyl-CoA <=> N-terminal N(alpha)-acetyl-L-methionyl-L-phenylalanyl-[protein] + CoA [generic compartment 1]. Genes: MAK3 or NAT5. EC 2.3.1.258, 2.3.1.256
- N-terminal L-methionyl-L-tyrosyl-[protein] + acetyl-CoA <=> N-terminal N(alpha)-acetyl-L-methionyl-L-tyrosyl-[protein] + CoA [generic compartment 1]. Genes: MAK3 or NAT5. EC 2.3.1.258, 2.3.1.256
- N-terminal methionine N(alpha)-acetyltransferase NatC: N-terminal L-methionyl-L-tryptophyl-[protein] + acetyl-CoA <=> N-terminal N(alpha)-acetyl-L-methionyl-L-tryptophyl-[protein] + CoA [generic compartment 1]. Genes: MAK3. EC 2.3.1.256
- N-terminal methionine N(alpha)-acetyltransferase NatE: N-terminal L-methionyl-L-alanyl-[protein] + acetyl-CoA <=> N-terminal N(alpha)-acetyl-L-methionyl-L-alanyl-[protein] + CoA [generic compartment 1]. Genes: NAT5. EC 2.3.1.258
- N-terminal methionine N(alpha)-acetyltransferase NatE: N-terminal N(alpha)-acetyl-L-methionyl-L-seryl-[protein] + CoA <=> N-terminal L-methionyl-L-seryl-[protein] + acetyl-CoA [generic compartment 1]. Genes: NAT5. EC 2.3.1.258
- N-terminal methionine N(alpha)-acetyltransferase NatE: N-terminal L-methionyl-L-valyl-[protein] + acetyl-CoA <=> N-terminal N(alpha)-acetyl-L-methionyl-L-valyl-[protein] + CoA [generic compartment 1]. Genes: NAT5. EC 2.3.1.258
- N-terminal methionine N(alpha)-acetyltransferase NatE: N-terminal L-methionyl-L-threonyl-[protein] + acetyl-CoA <=> N-terminal N(alpha)-acetyl-L-methionyl-L-threonyl-[protein] + CoA [generic compartment 1]. Genes: NAT5. EC 2.3.1.258
- N-terminal methionine N(alpha)-acetyltransferase NatE: N-terminal L-methionyl-L-lysyl-[protein] + acetyl-CoA <=> N-terminal N(alpha)-acetyl-L-methionyl-L-lysyl-[protein] + CoA [generic compartment 1]. Genes: NAT5. EC 2.3.1.258
- N-terminal L-serine N(alpha)-acetyltransferase NatD: N-terminal L-seryl-[histone H4] + acetyl-CoA <=> N-terminal N(alpha)-acetyl-L-seryl-[histone H4] + CoA [generic compartment 1]. Genes: NAT4. EC 2.3.1.257
- N-terminal L-serine N(alpha)-acetyltransferase NatD: N-terminal L-seryl-[histone H2A] + acetyl-CoA <=> N-terminal N(alpha)-acetyl-L-seryl-[histone H2A] + CoA [generic compartment 1]. Genes: NAT4. EC 2.3.1.257
- tRNA carboxymethyluridine synthase: 5-(carboxymethyl)uridine(34) in tRNA + 5'-deoxyadenosine + CoA + L-methionine <=> uridine(34) in tRNA + acetyl-CoA + S-adenosyl-L-methionine + H2O [generic compartment 1]. Genes: ELP3. EC 2.3.1.311
- very-long-chain ceramide synthase: a very long-chain fatty acyl-CoA + a sphingoid base <=> an N-(very-long-chain fatty acyl)-sphingoid base + CoA [generic compartment 1]. Genes: LAC1 or LAG1. EC 2.3.1.297
- 2-isopropylmalate synthase: acetyl-CoA + 3-methyl-2-oxobutanoate + H2O <=> CoA + H(+) + (2S)-2-isopropylmalate [generic compartment 1]. Genes: LEU4 or LEU9. EC 2.3.3.13
- alcohol O-acetyltransferase: acetyl-CoA + 3-methylbutanol <=> CoA + 3-methylbutyl acetate [generic compartment 1]. Genes: ATF1. EC 2.3.1.84
- very-long-chain 3-oxoacyl-CoA synthase: octadecanoyl-CoA + malonyl-CoA + H(+) <=> 3-oxoeicosanoyl-CoA + CoA + CO2 [generic compartment 1]. Genes: ELO2 or ELO3. EC 2.3.1.199
- very-long-chain 3-oxoacyl-CoA synthase: 3-oxodocosanoyl-CoA + CoA + CO2 <=> eicosanoyl-CoA + malonyl-CoA + H(+) [generic compartment 1]. Genes: ELO2 or ELO3. EC 2.3.1.199
- serine C-palmitoyltransferase: hexadecanoyl-CoA + H(+) + L-serine <=> CoA + CO2 + 3-oxosphinganine [generic compartment 1]. Genes: LCB2 or LCB1. EC 2.3.1.50
- carnitine O-acetyltransferase: acetyl-CoA + (R)-carnitine <=> CoA + O-acetyl-(R)-carnitine [generic compartment 1]. Genes: YAT1 or CAT2 or YAT2. EC 2.3.1.7
- very-long-chain 3-oxoacyl-CoA synthase: 3-oxooctadecanoyl-CoA + CoA + CO2 <=> malonyl-CoA + hexadecanoyl-CoA + H(+) [generic compartment 1]. Genes: ELO2 or ELO3. EC 2.3.1.199
- acetyl-CoA C-acetyltransferase: acetoacetyl-CoA + CoA <=> 2 acetyl-CoA [generic compartment 1]. Genes: ERG10. EC 2.3.1.9
- 5-aminolevulinate synthase: succinyl-CoA + H(+) + glycine <=> CoA + CO2 + 5-aminolevulinate [generic compartment 1]. Genes: HEM1. EC 2.3.1.37
- citrate (Si)-synthase: acetyl-CoA + oxaloacetate + H2O <=> citrate + CoA + H(+) [generic compartment 1]. Genes: CIT1 or CIT2 or CIT3. EC 2.3.3.1, 2.3.3.16
- glutamate N-acetyltransferase: N-acetyl-L-glutamate + L-ornithine <=> L-glutamate + N(2)-acetyl-L-ornithine [generic compartment 1]. Genes: ARG7. EC 2.3.1.35
- 2-acylglycerol O-acyltransferase: (9Z)-octadecenoyl-CoA + 2-(9Z-octadecenoyl)-glycerol <=> CoA + 1,2-di-(9Z-octadecenoyl)-glycerol [generic compartment 1]. Genes: DGA1. EC 2.3.1.22
- gamma-glutamyltransferase: an S-substituted L-cysteinylglycine + L-glutamate <=> an S-substituted glutathione + H2O [generic compartment 1]. Genes: ECM38. EC 2.3.2.2, 3.4.19.13
- glycerol-3-phosphate 1-O-acyltransferase: (9Z)-octadecenoyl-CoA + sn-glycerol 3-phosphate <=> CoA + 1-(9Z-octadecenoyl)-sn-glycero-3-phosphate [generic compartment 1]. Genes: SCT1 or GPT2. EC 2.3.1.15
- homocitrate synthase: acetyl-CoA + 2-oxoglutarate + H2O <=> CoA + (2R)-homocitrate + H(+) [generic compartment 1]. Genes: LYS20 or LYS21. EC 2.3.3.14
- malate synthase: acetyl-CoA + glyoxylate + H2O <=> CoA + (S)-malate + H(+) [generic compartment 1]. Genes: MLS1 or DAL7. EC 2.3.3.9
- glycerol-3-phosphate 1-O-acyltransferase: hexadecanoyl-CoA + sn-glycerol 3-phosphate <=> CoA + 1-hexadecanoyl-sn-glycero-3-phosphate [generic compartment 1]. Genes: SCT1 or GPT2. EC 2.3.1.15
- glucosamine-phosphate N-acetyltransferase: acetyl-CoA + alpha-D-glucosamine 6-phosphate <=> CoA + N-acetyl-beta-D-glucosamine 6-phosphate + H(+) [generic compartment 1]. Genes: GNA1. EC 2.3.1.4
- amino-acid N-acetyltransferase: acetyl-CoA + L-glutamate <=> CoA + N-acetyl-L-glutamate + H(+) [generic compartment 1]. Genes: ARG7 or ARG2. EC 2.3.1.1
